L-cysteine biosynthesis in Flavobacterium aquariorum

Class: Amino-acid biosynthesis. Proteins placed by automatic annotation (unreviewed entries).

Sub-pathway: L-cysteine from L-serine
Step 2 of 2: cysteine synthase (EC 2.5.1.47). Genes: cysM (DOS84_05825, A0A2W7TV33)
  O-acetyl-L-serine + hydrogen sulfide = L-cysteine + acetate [RHEA:14829]
